L-serine biosynthesis in Roseovarius nanhaiticus

Class: Amino-acid biosynthesis. Proteins placed by automatic annotation (unreviewed entries).

Sub-pathway: L-serine from 3-phospho-D-glycerate
Step 1 of 3: phosphoglycerate dehydrogenase (EC 1.1.1.95); 2-oxoglutarate reductase (EC 1.1.1.399). Genes: SAMN05421666_2641 (A0A1N7H7L8)
  (2R)-3-phosphoglycerate + NAD(+) = 3-phosphooxypyruvate + NADH + H(+) [RHEA:12641]
  (R)-2-hydroxyglutarate + NAD(+) = 2-oxoglutarate + NADH + H(+) [RHEA:49612]
Step 2 of 3: phosphoserine transaminase (EC 2.6.1.52). Genes: SAMN05421666_2640 (A0A1N7H7T4)
  O-phospho-L-serine + 2-oxoglutarate = 3-phosphooxypyruvate + L-glutamate [RHEA:14329]
Step 3 of 3: phosphoserine phosphatase (EC 3.1.3.3). Genes: SAMN05421666_2638 (A0A1N7H861)
  O-phospho-D-serine + H2O = D-serine + phosphate [RHEA:24873]
  O-phospho-L-serine + H2O = L-serine + phosphate [RHEA:21208]
